EMBL GEMs Terasakiispira papahanaumokuakeensis PH27A: Methionine Metabolism
Organism: Terasakiispira papahanaumokuakeensis PH27A
18 reactions and 18 genes.
The model file names no subsystems; reactions are grouped by the subsystem or pathway that their identifiers have in BiGG, VMH, KEGG or MetaCyc, so a group may be only a fragment of its pathway.

- L-Cystathionine + H2O -> L-Homocysteine + Ammonium + Pyruvate in the cytosol. Cystathionine b-lyase (EC 4.4.1.8), encoded by WP_068996602.1 or WP_068997992.1.
- S-Adenosyl-L-methionine + L-Homocysteine -> S-Adenosyl-L-homocysteine + H+ + L-Methionine in the cytosol. Homocysteine S-methyltransferase (EC 2.1.1.10), encoded by WP_068999861.1.
- S-Adenosyl-L-homocysteine + H2O -> Adenine + S-Ribosyl-L-homocysteine in the cytosol. S-adenosylhomocysteine nucleosidase (EC 3.2.2.9), encoded by WP_068998101.1.
- S-Ribosyl-L-homocysteine -> 4,5-dihydroxy-2,3-pentanedione + L-Homocysteine in the cytosol. S-ribosylhomocysteine cleavage enzyme (EC 4.4.1.21), encoded by WP_068996604.1.
- 4,5-dihydroxy-2,3-pentanedione -> (2R,4S)-2-methyl-2,4-dihydroxydihydrofuran-3-one in the cytosol. 4,5-dihydroxy-2,3-pentanedione cyclization (spontaneous), spontaneous (no gene).
- H2O + (2R,4S)-2-methyl-2,4-dihydroxydihydrofuran-3-one -> (2R,4S)-2-methyl-2,3,3,4-tetrahydroxytetrahydrofuran in the cytosol. (2R,4S)-2-methyl-2,3,3,4-tetrahydroxytetrahydrofuran synthesis (spontaneous), spontaneous (no gene).
- L-Homocysteine + S-Methyl-L-methionine -> H+ + 2 L-Methionine in the cytosol. Homocysteine Methyltransferase (EC 2.1.1.10), encoded by WP_068999861.1.
- ATP + H2O + L-Methionine -> S-Adenosyl-L-methionine + Phosphate + Diphosphate in the cytosol. Methionine adenosyltransferase (EC 2.5.1.6), encoded by WP_069000042.1.
- S-Adenosyl-L-methionine + Cytosine <-> S-Adenosyl-L-homocysteine + H+ + 5-Methylcytosine in the cytosol. Cytosine 5 methyltransferase (EC 2.1.1.37), no gene assigned.
- H2O + L-Methionine -> 2-Oxobutanoate + Ammonium + Methanethiol in the cytosol. Methionine g lyase (EC 4.4.1.11), encoded by WP_068997731.1.
- Hydrogen peroxide + L-Methionine -> H2O + L-Methionine Sulfoxide in the cytosol. Methionine oxidation (spontaneous), spontaneous (no gene).
- L-Methionine Sulfoxide + Reduced thioredoxin -> H2O + L-Methionine + Oxidized thioredoxin in the cytosol. L-methionine-S-oxide reductase (EC 1.8.4.14), encoded by WP_068998206.1 or (WP_068996593.1 and WP_068997889.1) or (WP_068996766.1 and WP_068997889.1).
- Hydrogen peroxide + L-Methionine -> H2O + L-methionine-R-sulfoxide in the cytosol. Methionine oxidation 2 (spontaneous), spontaneous (no gene).
- L-methionine-R-sulfoxide + Reduced thioredoxin -> H2O + L-Methionine + Oxidized thioredoxin in the cytosol. L-methionine-R-sulfoxide reductase (EC 1.8.4.14), encoded by (WP_068996593.1 and WP_068998204.1) or (WP_068996766.1 and WP_068998204.1).
- 5-Methyltetrahydrofolate + L-Homocysteine -> H+ + L-Methionine + 5,6,7,8-Tetrahydrofolate in the cytosol. Methionine synthase (EC 2.1.1.13), encoded by WP_068996661.1 or WP_068997202.1 or WP_068997816.1.
- 5-Methyltetrahydrofolate + L-Homocysteine -> L-Methionine + 5,6,7,8-Tetrahydrofolate in the cytosol. METS (EC 2.1.1.13), encoded by WP_068997202.1 or WP_068997816.1.
- Acetyl-CoA + L-Homoserine <-> Coenzyme A + O Acetyl L homoserine in the cytosol. Homoserine O trans acetylase (EC 2.3.1.31), encoded by WP_068999687.1 and WP_068999688.1.
- Hydrogen sulfide + O Acetyl L homoserine -> Acetate + H+ + L-Homocysteine in the cytosol. O acetylhomoserine  thiol  lyase (EC 2.5.1.49), encoded by WP_068999725.1.

Genes: WP_068998101.1, WP_068999725.1, WP_068996602.1, WP_068997992.1, WP_068999861.1, WP_068999687.1, WP_068999688.1, WP_069000042.1, WP_068997731.1, WP_068996661.1, WP_068997202.1, WP_068997816.1, WP_068998206.1, WP_068996593.1, WP_068997889.1, WP_068996766.1, WP_068998204.1, WP_068996604.1